Organism: Alkalibacterium subtropicum. Proteins placed by automatic annotation (unreviewed entries).

Member: gamma-glutamyltransferase (EC 2.3.2.2); glutathione gamma-glutamate hydrolase (EC 3.4.19.13). Genes: SAMN04488102_104194 (A0A1I1HTT6)
  an N-terminal (5-L-glutamyl)-[peptide] + an alpha-amino acid = 5-L-glutamyl amino acid + an N-terminal L-alpha-aminoacyl-[peptide] [RHEA:23904]
  an S-substituted glutathione + H2O = an S-substituted L-cysteinylglycine + L-glutamate [RHEA:59468]
  glutathione + H2O = L-cysteinylglycine + L-glutamate [RHEA:28807]

Pathway: glutathione metabolism (sulfur metabolism) in Alkalibacterium subtropicum.
